SNARE interactions in vesicular transport - Penaeus japonicus (kuruma prawn)
KEGG pathway pja04130
Organism: Penaeus japonicus (kuruma prawn) (Eukaryotes > Animals > other Arthropods > Crustaceans)
Genes are placed on KEGG's reference pathway by orthology. The organism may not use every step.
Class: Genetic Information Processing > Folding, sorting and degradation

[Interactions and regulation (reference wiring, genes placed by orthology)]
* 122262695 [VAMP4] activates Syx1A/122246331 [STX4].
* 122262695 [VAMP4] activates the complex of Syx16 + 122263752 [STX6] + 122259285 [VTI1].
* Ykt6 activates 122259285 [VTI1].
* 122259824 [BET1] activates the complex of Sec22 + Membrin + Syx5.
* Sec22 activates the complex of Sec20 + 122255235 [USE1] + Syx18.

[Genes]
* Syx1A (122252395): syntaxin 1A [K04560]
* Syx16 (122252552): syntaxin 16 [K08489]
* Syx5 (122248016): syntaxin 5 [K08490]
* Syx18 (122251545): syntaxin 18 [K08492]
* 122259285: vesicle transport through interaction with t-SNAREs homolog 1A-like [K08493]
* Gos28 (122268110): Golgi SNAP receptor complex member 1 [K08495]
* Membrin (122243688): Golgi SNAP receptor complex member 2 [K08496]
* Sec20 (122262072): protein transport protein SEC20 [K08497]
* 122263752: syntaxin 6 [K08498]
* 122259824: BET1-like protein [K08504]
* 122255235: unconventional SNARE in the endoplasmic reticulum protein 1 [K08507]
* Snap29 (122249242): synaptosomal-associated protein 29 [K08509]
* 122262695: vesicle-associated membrane protein 4 [K08513]
* Vamp7 (122252176): vesicle-associated membrane protein 7 [K08515]
* Ykt6 (122260408): synaptobrevin homolog YKT6 [K08516]
* Sec22 (122247191): vesicle transport protein SEC22 [K08517]
* 122246331: syntaxin 4 [K13502]
